MapMan bin: Polyamine metabolism > cadaverine biosynthesis > lysine decarboxylase
Species: Oryza sativa ssp. indica
Database: MapMan bin assignment (PLAZA 5.0)
Identifier: 8.3.1
Parent bin: Polyamine metabolism > cadaverine biosynthesis

Genes assigned to this bin (1):
- OsR498G0307367000.01
